# Monobactam biosynthesis - Chitinophaga caeni
KEGG pathway cbae00261
Organism: Chitinophaga caeni (Prokaryotes > Bacteria > Bacteroidota > Chitinophaga)
The steps and any description are KEGG's general ones. This genome's genes are matched to them by orthology.
Class: Metabolism > Biosynthesis of other secondary metabolites

Reactions
* L-Aspartate => 4-Phospho-L-aspartate. ATP + L-Aspartate <=> ADP + 4-Phospho-L-aspartate (R00480, EC 2.7.2.4). Catalysed by aspartate kinase: COR50_00705, COR50_15730; bifunctional aspartokinase / homoserine dehydrogenase 1: COR50_15810.
* Sulfate => Adenylyl sulfate. ATP + Sulfate <=> Diphosphate + Adenylyl sulfate (R00529, EC 2.7.7.4). Catalysed by sulfate adenylyltransferase subunit 1: COR50_12410; sulfate adenylyltransferase subunit 2: COR50_12415.
* Pyruvate + L-Aspartate 4-semialdehyde => (2S,4S)-4-Hydroxy-2,3,4,5-tetrahydrodipicolinate. L-Aspartate 4-semialdehyde + Pyruvate <=> (2S,4S)-4-Hydroxy-2,3,4,5-tetrahydrodipicolinate + H2O (R10147, EC 4.3.3.7). Catalysed by 4-hydroxy-tetrahydrodipicolinate synthase: COR50_00395, COR50_17215.
* (2S,4S)-4-Hydroxy-2,3,4,5-tetrahydrodipicolinate => 2,3,4,5-Tetrahydrodipicolinate. 2,3,4,5-Tetrahydrodipicolinate + NAD+ + H2O <=> (2S,4S)-4-Hydroxy-2,3,4,5-tetrahydrodipicolinate + NADH + H+ (R04198, EC 1.17.1.8). Catalysed by 4-hydroxy-tetrahydrodipicolinate reductase: dapB (COR50_12430).
* (2S,4S)-4-Hydroxy-2,3,4,5-tetrahydrodipicolinate => 2,3,4,5-Tetrahydrodipicolinate. 2,3,4,5-Tetrahydrodipicolinate + NADP+ + H2O <=> (2S,4S)-4-Hydroxy-2,3,4,5-tetrahydrodipicolinate + NADPH + H+ (R04199, EC 1.17.1.8). Catalysed by 4-hydroxy-tetrahydrodipicolinate reductase: dapB.

Other genes on the map
* COR50_03925: aspartate-semialdehyde dehydrogenase [K00133; EC 1.2.1.11]
